Ubiquinone and other terpenoid-quinone biosynthesis - Piliocolobus tephrosceles (Ugandan red Colobus)
KEGG pathway pteh00130
Organism: Piliocolobus tephrosceles (Ugandan red Colobus) (Eukaryotes > Animals > Mammals > Primates)
Projected from a reference pathway through KEGG orthologs, so not all of it need apply to this organism.
Class: Metabolism > Metabolism of cofactors and vitamins

Ubiquinone (UQ), also called coenzyme Q, and plastoquinone (PQ) are electron carriers in oxidative phosphorylation and photosynthesis, respectively. The quinoid nucleus of ubiquinone is derived from the shikimate pathway; 4-hydroxybenzoate is directly formed from chorismate in bacteria, while it can be formed from either chorismate or tyrosine in yeast. The following biosynthesis of terpenoid moiety involves reactions of prenylation, decarboxylation, and three hydroxylations alternating with three methylations. The order of these reactions are somewhat different between bacteria and yeast. Phylloquinone (vitamin K1), menaquinone (vitamin K2), and tocopherol (vitamin E) are fat-soluble vitamins. Phylloquinone is a compound present in all photosynthetic plants serving as a cofactor for photosystem I-mediated electron transport. Menaquinone is an obligatory component of the electron-transfer pathway in bacteria.

Ubiquinone biosynthesis, eukaryotes, 4-hydroxybenzoate + polyprenyl-PP => ubiquinone (module M00128, complete in this genome)
Step 1: 4-Hydroxybenzoate + all-trans-Polyprenyl diphosphate => 4-Hydroxy-3-polyprenylbenzoate. all-trans-Polyprenyl diphosphate + 4-Hydroxybenzoate <=> 4-Hydroxy-3-polyprenylbenzoate + Diphosphate (R05000, EC 2.5.1.39). Catalysed by 4-hydroxybenzoate polyprenyltransferase: COQ2 (111549301).
Step 2: 4-Hydroxy-3-polyprenylbenzoate => 3,4-Dihydroxy-5-polyprenylbenzoate. 4-Hydroxy-3-polyprenylbenzoate + 2 Reduced [2Fe-2S] ferredoxin + Oxygen + 2 H+ <=> 3,4-Dihydroxy-5-polyprenylbenzoate + 2 Oxidized [2Fe-2S] ferredoxin + H2O (R08770, EC 1.14.15.45). Catalysed by 4-hydroxy-3-polyprenylbenzoate 5-hydroxylase / 2-methoxy-6-polyprenylphenol 4-hydroxylase: COQ6 (111520724).
Step 3: 3,4-Dihydroxy-5-polyprenylbenzoate => 3-Methoxy-4-hydroxy-5-polyprenylbenzoate. 3,4-Dihydroxy-5-polyprenylbenzoate + S-Adenosyl-L-methionine <=> 3-Methoxy-4-hydroxy-5-polyprenylbenzoate + S-Adenosyl-L-homocysteine (R08771, EC 2.1.1.114). Catalysed by polyprenyldihydroxybenzoate methyltransferase / 3-demethylubiquinol 3-O-methyltransferase: COQ3 (111538514).
Step 4: 3-Methoxy-4-hydroxy-5-polyprenylbenzoate => 2-Polyprenyl-6-methoxyphenol. 3-Methoxy-4-hydroxy-5-polyprenylbenzoate <=> 2-Polyprenyl-6-methoxyphenol + CO2 (R08772, EC 4.1.1.130). Catalysed by 4-hydroxy-3-methoxy-5-polyprenylbenzoate decarboxylase: COQ4 (111545880).
Step 5: 2-Polyprenyl-6-methoxyphenol => 2-Methoxy-6-all-trans-polyprenyl-1,4-benzoquinol. 2-Polyprenyl-6-methoxyphenol + 2 Reduced [2Fe-2S] ferredoxin + Oxygen + 2 H+ <=> 2-Methoxy-6-all-trans-polyprenyl-1,4-benzoquinol + 2 Oxidized [2Fe-2S] ferredoxin + H2O (R13426, EC 1.14.15.46). Catalysed by 4-hydroxy-3-polyprenylbenzoate 5-hydroxylase / 2-methoxy-6-polyprenylphenol 4-hydroxylase: COQ6.
Step 6: 2-Methoxy-6-all-trans-polyprenyl-1,4-benzoquinol => 5-Methoxy-2-methyl-3-(all-trans-polyprenyl)benzene-1,4-diol. S-Adenosyl-L-methionine + 2-Methoxy-6-all-trans-polyprenyl-1,4-benzoquinol <=> S-Adenosyl-L-homocysteine + 5-Methoxy-2-methyl-3-(all-trans-polyprenyl)benzene-1,4-diol (R09737, EC 2.1.1.201). Catalysed by 2-methoxy-6-polyprenyl-1,4-benzoquinol methylase: COQ5 (111537701).
Step 7: 5-Methoxy-2-methyl-3-(all-trans-polyprenyl)benzene-1,4-diol <=> 2-Polyprenyl-3-methyl-6-methoxy-1,4-benzoquinone. Reaction R13456. No gene is listed for this step.
Step 8: 2-Polyprenyl-3-methyl-6-methoxy-1,4-benzoquinone => 2-Polyprenyl-3-methyl-5-hydroxy-6-methoxy-1,4-benzoquinone. 2-Polyprenyl-3-methyl-6-methoxy-1,4-benzoquinone + NADH + Oxygen <=> 2-Polyprenyl-3-methyl-5-hydroxy-6-methoxy-1,4-benzoquinone + NAD+ + H2O (R13408, EC 1.14.13.253). Catalysed by 3-demethoxyubiquinone 3-hydroxylase (NADH): COQ7 (111524542).
Step 9: 2-Polyprenyl-3-methyl-5-hydroxy-6-methoxy-1,4-benzoquinone <=> Ubiquinone. 2-Polyprenyl-3-methyl-5-hydroxy-6-methoxy-1,4-benzoquinone + S-Adenosyl-L-methionine <=> Ubiquinone + S-Adenosyl-L-homocysteine (R08781, EC 2.1.1.64). Catalysed by polyprenyldihydroxybenzoate methyltransferase / 3-demethylubiquinol 3-O-methyltransferase: COQ3.

Further reactions
  5-Methoxy-2-methyl-3-(all-trans-polyprenyl)benzene-1,4-diol => 3-Demethylubiquinol. 5-Methoxy-2-methyl-3-(all-trans-polyprenyl)benzene-1,4-diol + Reduced acceptor + Oxygen <=> 3-Demethylubiquinol + Acceptor + H2O (R12067, EC 1.14.99.60). Catalysed by 3-demethoxyubiquinol 3-hydroxylase: COQ7.
  Phylloquinol => Vitamin K1 epoxide. Gla protein + Vitamin K1 epoxide + H2O <=> Gla protein precursor + Phylloquinol + CO2 + Oxygen (R05144, EC 4.1.1.90). Catalysed by vitamin K-dependent gamma-carboxylase: GGCX (111551132).
  Vitamin K1 epoxide => Phylloquinone. Phylloquinone + Oxidized dithiothreitol + H2O <=> Vitamin K1 epoxide + Dithiothreitol (R03511, EC 1.17.4.4). Catalysed by vitamin-K-epoxide reductase (warfarin-sensitive): VKORC1 (111525670), 111530454, 111535958, 113219667.
  Phylloquinone => Phylloquinol. Phylloquinone + NADH + H+ <=> Phylloquinol + NAD+ (R03816, EC 1.6.5.2). Catalysed by NAD(P)H dehydrogenase (quinone): NQO1 (111541411).
  Links 2-Polyprenyl-3-methyl-6-methoxy-1,4-benzoquinone and 2-Polyprenyl-3-methyl-5-hydroxy-6-methoxy-1,4-benzoquinone. 2-Polyprenyl-3-methyl-6-methoxy-1,4-benzoquinone + Reduced acceptor + Oxygen <=> 2-Polyprenyl-3-methyl-5-hydroxy-6-methoxy-1,4-benzoquinone + Acceptor + H2O (R08775, EC 1.14.13.-). Catalysed by 3-demethoxyubiquinol 3-hydroxylase: COQ7.
  Menaquinol => 2,3-Epoxymenaquinone. 2,3-Epoxymenaquinone + Gla protein + H2O <=> Menaquinol + Gla protein precursor + CO2 + Oxygen (R09991, EC 4.1.1.90). Catalysed by vitamin K-dependent gamma-carboxylase: GGCX.
  2,3-Epoxymenaquinone => Menaquinone. 2,3-Epoxymenaquinone + Dithiothreitol <=> Menaquinone + Oxidized dithiothreitol + H2O (R09992, EC 1.17.4.4). Catalysed by vitamin-K-epoxide reductase (warfarin-sensitive): VKORC1, 111530454, 111535958, 113219667.
  Menaquinone => Menaquinol. Menaquinone + H+ + NADH <=> Menaquinol + NAD+ (R02964, EC 1.6.5.2). Catalysed by NAD(P)H dehydrogenase (quinone): NQO1.
  L-Tyrosine => 3-(4-Hydroxyphenyl)pyruvate. L-Tyrosine + 2-Oxoglutarate <=> 3-(4-Hydroxyphenyl)pyruvate + L-Glutamate (R00734, EC 2.6.1.5). Catalysed by tyrosine aminotransferase: TAT (111541218).
  3-(4-Hydroxyphenyl)pyruvate => Homogentisate. 3-(4-Hydroxyphenyl)pyruvate + Oxygen <=> Homogentisate + CO2 (R02521, EC 1.13.11.27). Catalysed by 4-hydroxyphenylpyruvate dioxygenase: HPD (113219533).
  2-Hexaprenyl-3-methyl-5-hydroxy-6-methoxy-1,4-benzoquinone => Ubiquinone. 2-Hexaprenyl-3-methyl-5-hydroxy-6-methoxy-1,4-benzoquinone + S-Adenosyl-L-methionine <=> Ubiquinone-6 + S-Adenosyl-L-homocysteine (R02175, EC 2.1.1.64). Catalysed by polyprenyldihydroxybenzoate methyltransferase / 3-demethylubiquinol 3-O-methyltransferase: COQ3.
  S-Adenosyl-L-methionine + 3-Demethylubiquinone-9 <=> S-Adenosyl-L-homocysteine + Ubiquinone-9 (R07235, EC 2.1.1.64). Catalysed by polyprenyldihydroxybenzoate methyltransferase / 3-demethylubiquinol 3-O-methyltransferase: COQ3.
  2-Polyprenyl-6-methoxyphenol + Oxygen <=> 2-Polyprenyl-6-methoxy-1,4-benzoquinone + H2O (R08773, EC 1.14.13.-). Catalysed by 4-hydroxy-3-polyprenylbenzoate 5-hydroxylase / 2-methoxy-6-polyprenylphenol 4-hydroxylase: COQ6.
  2-Polyprenyl-6-methoxy-1,4-benzoquinone + S-Adenosyl-L-methionine <=> 2-Polyprenyl-3-methyl-6-methoxy-1,4-benzoquinone + S-Adenosyl-L-homocysteine (R08774). Catalysed by 2-methoxy-6-polyprenyl-1,4-benzoquinol methylase: COQ5.

Modules complete in this genome
  Ubiquinone biosynthesis, eukaryotes, 4-hydroxybenzoate + polyprenyl-PP => ubiquinone (M00128)
